Inorganic Ion Transport and Metabolism in Oceanobacillus timonensis Marseille P3532
Subsystem of EMBL GEMs Oceanobacillus timonensis Marseille P3532, a genome-scale metabolic model of Oceanobacillus timonensis Marseille P3532. It holds 31 reactions and 9 genes.
The model file names no subsystems; reactions are grouped by the subsystem or pathway that their identifiers have in BiGG, VMH, KEGG or MetaCyc, so a group may be only a fragment of its pathway.

- Calcium [cytosol] + Sodium [periplasm] <-> Sodium [cytosol] + Calcium [periplasm]. Calcium / sodium antiporter (1:1), encoded by WP_080875531.1.
- H+ [cytosol] + 2 Chloride [periplasm] -> 2 Chloride [cytosol] + H+ [periplasm]. Chloride transport out via proton antiport (2:1) (periplasm), no gene assigned.
- 4 Cu+ + 4 H+ + O2 -> 4 Cu2+ + 2 H2O in the periplasm. Cuprous Oxidase (Cu+1) (EC 1.16.3), encoded by WP_080874456.1.
- Cu2+ [periplasm] -> Cu2+ [cytosol]. Copper transport in via permease (no H+), encoded by WP_080875029.1.
- ATP [cytosol] + Cu2+ [cytosol] + H2O [cytosol] -> ADP [cytosol] + H+ [cytosol] + Phosphate [cytosol] + Cu2+ [periplasm]. Copper (Cu+2) ABC transporter (periplasm) (EC 3.6.3.4), encoded by WP_080873442.1.
- Butanesulfonate + Reduced FMN + O2 -> Butanal + FMN + H+ + H2O + Sulfite in the cytosol. FMNH2-dependent monooxygenase (butanesulfonate) (EC 1.14.14.5), no gene assigned.
- ATP [cytosol] + H2O [cytosol] + Fe2+ [periplasm] -> ADP [cytosol] + Fe2+ [cytosol] + H+ [cytosol] + Phosphate [cytosol]. Iron (II) transport via ABC system (periplasm), encoded by WP_080874481.1.
- Fe2+ [periplasm] -> Fe2+ [cytosol]. Iron (+2) transport in via permease (no H+), encoded by WP_080875029.1.
- ATP [cytosol] + H2O [cytosol] + Fe-enterobactin [periplasm] -> ADP [cytosol] + Fe-enterobactin [cytosol] + H+ [cytosol] + Phosphate [cytosol]. Fe-enterobactin transport via ABC system (periplasm) (EC 3.6.3.34), no gene assigned.
- FADH2 + 2 Fe-enterobactin -> 2 Enterochelin + FAD + 2 Fe2+ + 2 H+ in the cytosol. Fe-enterobactin reduction (Fe(III)-unloading), no gene assigned.
- Enterochelin + UDPglucose -> H+ + UDP + Enterobactin monoglycosylated in the cytosol. Glycosyl transferase, no gene assigned.
- UDPglucose + Enterobactin monoglycosylated -> H+ + UDP + Salmochelin-S4 in the cytosol. Glycosyl transferase, no gene assigned.
- 4 Fe2+ + 4 H+ + O2 -> 4 Fe3+ + 2 H2O in the periplasm. Ferroxidase (EC 1.16.3.1), encoded by WP_080874456.1.
- ATP [cytosol] + H2O [cytosol] + Hg2+ [cytosol] -> ADP [cytosol] + H+ [cytosol] + Phosphate [cytosol] + Hg2+ [periplasm]. Mercury (Hg+2) ABC transporter (periplasm), encoded by WP_080873442.1.
- Potassium [cytosol] + H+ [periplasm] -> H+ [cytosol] + Potassium [periplasm]. Potassium transport out via proton antiport (periplasm), encoded by WP_080875631.1.
- ATP [cytosol] + H2O [cytosol] + Magnesium [periplasm] -> ADP [cytosol] + H+ [cytosol] + Magnesium [cytosol] + Phosphate [cytosol]. Magnesium (Mg+2) ABC transporter (ubtake, periplasm) (EC 3.6.3.2), encoded by WP_080876168.1.
- Mn2+ [periplasm] -> Mn2+ [cytosol]. Manganese transport in via permease (no H+), encoded by WP_080875029.1.
- ATP [cytosol] + H2O [cytosol] + Molybdate [periplasm] -> ADP [cytosol] + H+ [cytosol] + Molybdate [cytosol] + Phosphate [cytosol]. Molybdate transport via ABC system (periplasm) (EC 3.6.3.29), no gene assigned.
- Sodium [cytosol] + H+ [periplasm] -> H+ [cytosol] + Sodium [periplasm]. Sodium transport out via proton antiport (cytoplasm to periplasm), encoded by WP_080872280.1 or WP_080875631.1.
- Ammonium [periplasm] <-> Ammonium [cytosol]. Ammonia reversible transport (periplasm), spontaneous (no gene).
- ATP [cytosol] + H2O [cytosol] + Nickel [cytosol] -> ADP [cytosol] + H+ [cytosol] + Phosphate [cytosol] + Nickel [periplasm]. Nickle (Ni+2) ABC transporter (periplasm) (EC 3.6.3.24), encoded by WP_080873442.1.
- H+ [periplasm] + Nitrite [periplasm] <-> H+ [cytosol] + Nitrite [cytosol]. Nitrite transport in via proton symport, reversible (periplasm), encoded by WP_080875202.1.
- O2 [periplasm] <-> O2 [cytosol]. O2 transport via diffusion (periplasm), spontaneous (no gene).
- H+ [periplasm] + Salmochelin-S4 [periplasm] -> H+ [cytosol] + Salmochelin-S4 [extracellular space]. Salmochelin S4 transport secretion periplasm, no gene assigned.
- H+ [periplasm] + Sulfate [periplasm] -> H+ [cytosol] + Sulfate [cytosol]. Sulfate transport in via proton symport (periplasm to cytoplasm), no gene assigned.
- ATP [cytosol] + Cadmium [cytosol] + H2O [cytosol] -> ADP [cytosol] + H+ [cytosol] + Phosphate [cytosol] + Cadmium [periplasm]. Cadmium (Cd+2) ABC transporter (periplasm) (EC 3.6.3.46), encoded by WP_080873442.1.
- Cadmium [periplasm] -> Cadmium [cytosol]. Cadmium (+2) transport in via permease (no H+), encoded by WP_080875029.1.
- ATP [cytosol] + Co2+ [cytosol] + H2O [cytosol] -> ADP [cytosol] + H+ [cytosol] + Phosphate [cytosol] + Co2+ [periplasm]. Cobalt (Co+2) ABC transporter (periplasm), encoded by WP_080873442.1.
- Co2+ [periplasm] -> Co2+ [cytosol]. Cobalt transport in via permease (no H+), encoded by WP_080875029.1.
- ATP [cytosol] + H2O [cytosol] + Zinc [cytosol] -> ADP [cytosol] + H+ [cytosol] + Phosphate [cytosol] + Zinc [periplasm]. Zinc (Zn+2) ABC transporter, efflux (periplasm) (EC 3.6.3.5), encoded by WP_080873442.1.
- Zinc [periplasm] -> Zinc [cytosol]. Zinc transport in via permease (no H+), encoded by WP_080875029.1.